# Two-component system - Novosphingobium aeonii I1
KEGG pathway naeo02020
Organism: Novosphingobium aeonii I1 (Prokaryotes > Bacteria > Alphaproteobacteria > Sphingomonadales)
Genes are placed on KEGG's reference pathway by orthology. The organism may not use every step.
Only part of this genome's gene assignments is listed here.
Class: Environmental Information Processing > Signal transduction

Two-component signal transduction systems enable bacteria to sense, respond, and adapt to changes in their environment or in their intracellular state. Each two-component system consists of a sensor protein-histidine kinase (HK) and a response regulator (RR). In the prototypical two-component pathway, the sensor HK phosphorylates its own conserved His residue in response to a signal(s) in the environment. Subsequently, the phosphoryl group of HK is transferred onto a specific Asp residue on the RR. The activated RR can then effect changes in cellular physiology, often by regulating gene expression. Two-component pathways thus often enable cells to sense and respond to stimuli by inducing changes in transcription.

## Genes
* rpoN (ACLIMP_05545): RNA polymerase sigma-54 factor [K03092]
